Organism: Aspergillus uvarum CBS 121591. Proteins placed by automatic annotation (unreviewed entries).

Member: 2-(3-amino-3-carboxypropyl)histidine synthase (EC 2.5.1.108). Genes: BO82DRAFT_357768 (A0A319C0Z5)
  L-histidyl-[translation elongation factor 2] + S-adenosyl-L-methionine = 2-[(3S)-amino-3-carboxypropyl]-L-histidyl-[translation elongation factor 2] + S-methyl-5'-thioadenosine + H(+) [RHEA:36783]
Member: diphthine methyl ester synthase (EC 2.1.1.314). Genes: BO82DRAFT_280286 (A0A319CBG5)
  2-[(3S)-amino-3-carboxypropyl]-L-histidyl-[translation elongation factor 2] + 4 S-adenosyl-L-methionine = diphthine methyl ester-[translation elongation factor 2] + 4 S-adenosyl-L-homocysteine + 3 H(+) [RHEA:42652]
Member. Genes: BO82DRAFT_285319 (A0A319C6H7)
  [3Fe-4S](1+)-[protein] + Fe(2+)-[Dph3] = [3Fe-4S](0)-[protein] + Fe(3+)-[Dph3] [RHEA:71235]
  2 [3Fe-4S](0)-[protein] + 2 Fe(2+)-[Dph3] + NADH = 2 [4Fe-4S](1+)-[protein] + 2 [Dph3] + NAD(+) + H(+) [RHEA:71239]
Other members. Genes: BO82DRAFT_359117 (A0A319BUV9), BO82DRAFT_132848 (A0A319C694)

Pathway: peptidyl-diphthamide biosynthesis (protein modification) in Aspergillus uvarum CBS 121591.
